Organism: Thermogemmatispora aurantia. Proteins placed by automatic annotation (unreviewed entries).

Member: purine-nucleoside phosphorylase (EC 2.4.2.1). Genes: deoD (KTAU_08060, A0A5J4JY36)
  a purine 2'-deoxy-D-ribonucleoside + phosphate = a purine nucleobase + 2-deoxy-alpha-D-ribose 1-phosphate [RHEA:36431]

Pathway: purine nucleoside salvage (purine metabolism) in Thermogemmatispora aurantia.
